Lipoprotein biosynthesis (diacylglyceryl transfer) in Senegalia massiliensis

Class: Protein modification. Proteins placed by automatic annotation (unreviewed entries).

Member: phosphatidylglycerol--prolipoprotein diacylglyceryl transferase (EC 2.5.1.145). Genes: lgt (D3Z33_07815, A0A845QZ32)
  L-cysteinyl-[prolipoprotein] + a 1,2-diacyl-sn-glycero-3-phospho-(1'-sn-glycerol) = an S-1,2-diacyl-sn-glyceryl-L-cysteinyl-[prolipoprotein] + sn-glycerol 1-phosphate + H(+) [RHEA:56712]
